Mureine biosynthesis in Mangrovibacillus cuniculi R1DC41

Genome GCF_015482585.1 (Bacilli); 11 of 11 orthologous groups present.

- MurA, UDP-N-acetylglucosamine enolpyruvyl transferase (COG0766; EC 2.5.1.7): G8O30_RS12410 (WP_239672373.1, 433 aa), G8O30_RS12615 (WP_239672411.1, 428 aa)
- MurB, UDP-N-acetylmuramate dehydrogenase (COG0812; 1.3.1.98): G8O30_RS04445 (WP_239673783.1, 305 aa)
- MurC, UDP-N-acetylmuramate-alanine ligase (COG0773; EC 6.3.2.8): G8O30_RS09915 (WP_239671929.1, 432 aa)
- MurD, UDP-N-acetylmuramoylalanine-D-glutamate ligase (COG0771; EC 6.3.2.9): G8O30_RS04435 (WP_239673781.1, 449 aa)
- MurE, UDP-N-acetylmuramyl tripeptide synthase (COG0769; EC 6.3.2.13): G8O30_RS04425 (WP_239673780.1, 489 aa), G8O30_RS14715 (WP_239672768.1, 488 aa)
- MurF, UDP-N-acetylmuramyl pentapeptide synthase (COG0770; EC 6.3.2.10): G8O30_RS15190 (WP_239672860.1, 458 aa)
- Rfe, UDP-N-acetylmuramyl pentapeptide phosphotransferase/UDP-N-acetylglucosamine-1-phosphate transferase (COG0472; EC 2.7.8.13): G8O30_RS11500 (WP_239672196.1, 357 aa)
- MurG, UDP-N-acetylglucosamine:LPS N-acetylglucosamine transferase (COG0707; EC 2.4.1.227): G8O30_RS06270 (WP_239674506.1, 356 aa), G8O30_RS06495 (WP_239674162.1, 380 aa), G8O30_RS13080 (WP_239672498.1, 377 aa)
- MurI, Glutamate racemase (COG0796; EC 5.1.1.3): G8O30_RS09325 (WP_239671817.1, 271 aa)
- DdlA, D-alanine-D-alanine ligase (COG1181; EC 6.3.2.4): G8O30_RS15185 (WP_239672859.1, 356 aa)
- Alr, Alanine racemase (COG0787; EC 5.1.1.1): G8O30_RS15245 (WP_239672871.1, 387 aa)
